Gut microbiome atlas model msp_1438: Citrate cycle (TCA cycle)
Organism: unclassified Ruminococcaceae (metagenomic species pangenome msp_1438)
8 reactions.
The model file names no subsystems; reactions are grouped by the subsystem or pathway that their identifiers have in BiGG, VMH, KEGG or MetaCyc, so a group may be only a fragment of its pathway.

reaction | equation | compartment | EC | gene rule | PMID
rxn00250: Pyruvate:carbon-dioxide ligase (ADP-forming) | ATP + Pyruvate + H2CO3 ⇌ ADP + Phosphate + Oxaloacetate + H+ | cytosol | 6.4.1.1 | - | -
rxn00256: Citrate oxaloacetate-lyase ((pro-3S)-CH2COO- -> acetyl-CoA) | H2O + Acetyl-CoA + Oxaloacetate → CoA + H+ + Citrate | cytosol | 2.3.3.1, 2.3.3.3, 4.1.3.7 | - | -
rxn00974: citrate hydro-lyase | Citrate ⇌ H2O + cis-Aconitate | cytosol | 4.2.1.3, 4.2.1.4 | - | -
rxn01388: isocitrate hydro-lyase | Isocitrate ⇌ H2O + cis-Aconitate | cytosol | 4.2.1.3 | - | -
rxn00505: Isocitrate:NAD+ oxidoreductase (decarboxylating) | NAD + Isocitrate → NADH + CO2 + 2-Oxoglutarate | cytosol | 1.1.1.41, 1.1.1.286 | - | -
rxn14048: 2-oxoglutarate:ferredoxin oxidoreductase (decarboxylating) | CoA + 2-Oxoglutarate + 2 Oxidizedferredoxin → CO2 + 2 H+ + Succinyl-CoA + 2 Reducedferredoxin | cytosol | 1.2.7.3 | - | -
rxn00799: (S)-Malate hydro-lyase | L-Malate ⇌ H2O + Fumarate | cytosol | 4.2.1.2 | - | -
rxn06109: Succinate:ubiquinone oxidoreductase | Succinate + Q ⇌ Fumarate + QH2 | cytosol | 1.3.5.1 | - | -